One subsystem of AGORA2 Clostridium fimetarium DSM 9179, a genome-scale metabolic model of Clostridium fimetarium DSM 9179, version 2.01: 10 reactions and 10 genes.

- apoprotein + CoA → acyl carrier protein + H+ + adenosine 3,5-bismonophosphate(4-) in the cytosol. acyl-carrier protein synthase (EC 2.7.8.7), encoded by BMY18_RS17220.
- 3-methyl-2-oxobutanoate + H2O + 5,10-Methylenetetrahydrofolate → 2-Dehydropantoate + 5,6,7,8-Tetrahydrofolate in the cytosol. 3-methyl-2-oxobutanoate hydroxymethyltransferase (EC 2.1.2.11), encoded by BMY18_RS08760.
- 2-Dehydropantoate + H+ + NADPH ⇌ NADP+ + (R)-Pantoate in the cytosol. 2 dehydropantoate 2 reductase (EC 1.1.1.169), encoded by (BMY18_RS17285 or BMY18_RS20595) or BMY18_RS00540.
- beta-alanine + ATP + (R)-Pantoate → AMP + H+ + (R)-Pantothenate + Diphosphate in the cytosol. pantothenate synthase (EC 6.3.2.1), encoded by BMY18_RS08765.
- ATP + (R)-Pantothenate → D-4-Phosphopantothenate + ADP + H+ in the cytosol. Pantothenate Kinase (EC 2.7.1.33), encoded by BMY18_RS15770.
- D-4-Phosphopantothenate + ATP + L-cysteine → N-((R)-4-Phosphopantothenoyl)-L-cysteine + AMP + H+ + Diphosphate in the cytosol. Phosphopantothenate-Cysteine Ligase (EC 6.3.2.-, 6.3.2.5), encoded by BMY18_RS15765.
- N-((R)-4-Phosphopantothenoyl)-L-cysteine + H+ → CO2 + Pantetheine 4-phosphate in the cytosol. Phosphopantothenoylcysteine Decarboxylase (EC 4.1.1.36), encoded by BMY18_RS15765 and BMY18_RS15765.
- ATP + H+ + Pantetheine 4-phosphate → Dephospho-CoA + Diphosphate in the cytosol. Phosphopantetheine Adenylyltransferase (Ec 2.7.7.3), encoded by BMY18_RS16915.
- ATP + Dephospho-CoA → ADP + CoA + H+ in the cytosol. Dephospho Coenzyme A Kinase (EC 2.7.1.24), encoded by BMY18_RS17110.
- D-4-Phosphopantothenate + CTP + L-cysteine → N-((R)-4-Phosphopantothenoyl)-L-cysteine + CMP + H+ + Diphosphate in the cytosol. (R)-4-Phosphopantothenate:L-Cysteine Ligase Ec:6.3.2.5, encoded by BMY18_RS15765.

Subsystem: CoA synthesis